Organism: Mus musculus

Inferred computationally, by protein orthology, from the curated human pathway; names of forms and residue numbers follow that pathway's proteins.

Steps (the source gives no order):

Step 1: ZnT5 transports zinc into secretory granules in pancreatic beta cells
Zn2+ [cytosol] → Zn2+ [secretory granule lumen]
Catalyst: Slc30a5 [secretory granule membrane], zinc ion transmembrane transporter activity
References, PMID: 11904301
Follows, from another pathway: SLC39A1-4 transports Zn2+ from extracellular region to cytosol; ZIP6 and ZIP14 mediate zinc influx into cells; ZIP7 mediates zinc efflux from the endoplasmic reticulum; ZIP8 mediates zinc influx into cells

Step 2: SLC30A8 transports Zn2+ from cytosol to secretory granule
Zn2+ [cytosol] + 2 H+ [secretory granule lumen] → 2 H+ [cytosol] + Zn2+ [secretory granule lumen]
Catalyst: Slc30a8 [secretory granule membrane], zinc ion transmembrane transporter activity
References, PMID: 32723473, 16984975, 16158222
Follows, from another pathway: SLC39A1-4 transports Zn2+ from extracellular region to cytosol; ZIP6 and ZIP14 mediate zinc influx into cells; ZIP7 mediates zinc efflux from the endoplasmic reticulum; ZIP8 mediates zinc influx into cells

Step 3: ZnT1 mediates the efflux of zinc from the cell
2 H+ [extracellular region] + Zn2+ [cytosol] → 2 H+ [cytosol] + Zn2+ [extracellular region]
Catalyst: Slc30a1 [plasma membrane], zinc ion transmembrane transporter activity
References, PMID: 15276077, 31471319
Follows, from another pathway: ZIP7 mediates zinc efflux from the endoplasmic reticulum

Step 4: ZnT8 transports zinc into the Golgi apparatus
2 H+ [Golgi lumen] + Zn2+ [cytosol] → 2 H+ [cytosol] + Zn2+ [Golgi lumen]
Catalyst: SLC30A8 dimer [Golgi membrane], zinc ion transmembrane transporter activity
Where:
  SLC30A8 dimer = complex of 2 Slc30a8
References, PMID: 32723473, 21713314, 16984975, 33485965, 15331542
Follows, from another pathway: SLC39A1-4 transports Zn2+ from extracellular region to cytosol; ZIP6 and ZIP14 mediate zinc influx into cells; ZIP7 mediates zinc efflux from the endoplasmic reticulum; ZIP8 mediates zinc influx into cells
Leads on, in another pathway, to: Proinsulin binds zinc and calcium forming Proinsulin:zinc:calcium

Step 5: ZnT5 transports zinc into the golgi apparatus
Zn2+ [cytosol] → Zn2+ [Golgi lumen]
Catalyst: SLC30A5 dimer [Golgi membrane], zinc ion transmembrane transporter activity
Where:
  SLC30A5 dimer = complex of 2 Slc30a5
References, PMID: 11904301, 21713314, 33485965
Follows, from another pathway: SLC39A1-4 transports Zn2+ from extracellular region to cytosol; ZIP6 and ZIP14 mediate zinc influx into cells; ZIP7 mediates zinc efflux from the endoplasmic reticulum; ZIP8 mediates zinc influx into cells
Leads on, in another pathway, to: Proinsulin binds zinc and calcium forming Proinsulin:zinc:calcium

Members (3): Slc30a1, Slc30a5, Slc30a8

These steps make up the pathway: Zinc efflux and compartmentalization by the SLC30 family
Reactome R-MMU-435368; GO: zinc ion transmembrane transport (GO:0071577)

Parent pathway: Zinc transporters

References, PMID: 12748859